EMBL GEMs Bartonella apis BBC0122: Exchange and demand reactions
Organism: Bartonella apis BBC0122
130 reactions.

Boundary reactions, extracellular space, both ways: D-Glucose; H2O; H+; 2-Phosphoglycolate; 3,4-Dihydroxybenzoate; 3,4-Dihydroxy-trans-cinnamate; L-Leucine; 3 Hydroxyphenylacetic acid; 3-Oxoadipate; L-alanine-D-glutamate-meso-2,6-diaminoheptanedioate; 4-Aminobenzoate; 4-Hydroxybenzaldehyde; 4-Hydroxybenzoate; L-Alanine; Chloride; L-Arabinose; L Arabinitol; 4-Aminobutanoate; Acetaldehyde; Acetate; Choline; Phosphate; Ammonium; Adenine; 2-Oxoglutarate; L-Malate; D-Alanyl-D-alanine; L-Asparagine; D-Alanine; L-Glutamine; Glycine; L-Threonine; L-Arginine; Fe3+; L-Lysine; L-Aspartate; Potassium; L-Proline; Beta-Alanine; Methanol; Butanesulfonate; Butyrate (n-C4:0); Benzoate; Calcium; Citrate; Magnesium; Mn2+; Co2+; Zinc; Succinate; Formate; Oxalate; CO2; Cu2+; O2; L-Glutamate; Diacetyl; 2-Dehydro-3-deoxy-D-gluconate; D-Lactate; Phosphoethanolamine KDO(2)-lipid (A); Ethanol; H2; Fe2+; Ferulate; D-Fructose; L-Fucose; Fumarate; Sn-Glycero-3-phosphoethanolamine; D-Gluconate; D-Glucuronate; Glycerol 3-phosphate; D-Glyceraldehyde; Glycine betaine; Glycolate; Glycerol; Guanine; Hydrogen sulfide; Protoheme; Hexanesulfonate; L-Histidine; 4-Hydroxyphenylacetate; Hypoxanthine; Taurine; Isocitrate; L-Isoleucine; Myo-Inositol; KDO(2)-lipid IV(A); L-Lactate; D-Malate; Two linked disacharide pentapeptide murein units (uncrosslinked, middle of chain); Two disacharide linked murein units, pentapeptide crosslinked tetrapeptide (A2pm->D-ala) (middle of chain); Three disacharide linked murein units (pentapeptide crosslinked tetrapeptide (A2pm->D-ala) tetrapeptide corsslinked tetrapeptide (A2pm->D-ala)) (middle of chain); Two disacharide linked murein units, tetrapeptide corsslinked tetrapeptide (A2pm->D-ala) (middle of chain); Three disacharide linked murein units (tetrapeptide crosslinked tetrapeptide (A2pm->D-ala) & tetrapeptide corsslinked tetrapeptide (A2pm->D-ala)) (middle of chain); Two linked disacharide pentapeptide and tetrapeptide murein units (uncrosslinked, middle of chain); Two linked disacharide tetrapeptide murein units (uncrosslinked, middle of chain); Two linked disacharide tetrapeptide and tripeptide murein units (uncrosslinked, middle of chain); Two linked disacharide pentapeptide and tripeptide murein units (uncrosslinked, middle of chain); L-Methionine; Molybdate; Undecaprenyl-diphospho-N-acetylmuramoyl-(N-acetylglucosamine)-L-ala-D-glu-meso-2,6-diaminopimeloyl-D-ala-D-ala; Methanesulfonate; NMN; Nitrite; Nitrate; Oxaloacetate; Orotate; Phenylacetic acid; Propionate (n-C3:0); L-Prolinylglycine; Pyruvate; Sulfate; Urate; L-Valine; Spermidine; Urea; Shikimate; Sulfite; Sulfur; Thiamin; Toluene; Trehalose; Thiosulfate; Xanthine; Xanthosine.
Boundary reactions, cytosol, leaves the system: 2-Octaprenyl-6-hydroxyphenol; 5'-deoxyribose; Bis-molybdopterin guanine dinucleotide; Lipoate (protein bound); Siroheme.